Pathway: Base excision repair - Polynucleobacter antarcticus
KEGG pathway pani03410
Organism: Polynucleobacter antarcticus (Prokaryotes > Bacteria > Betaproteobacteria > Polynucleobacter)
The steps and any description are KEGG's general ones. This genome's genes are matched to them by orthology.
Only part of this genome's gene assignments is listed here.
Class: Genetic Information Processing > Replication and repair

Genes:
  xth (DCO16_06625): exodeoxyribonuclease III [K01142; EC 3.1.11.2]
  xth (DCO16_10770): exodeoxyribonuclease III [K01142; EC 3.1.11.2]
  ligA (DCO16_07575): DNA ligase (NAD+) [K01972; EC 6.5.1.2]
  mutY (DCO16_10305): A/G-specific adenine glycosylase [K03575; EC 3.2.2.31]
  recJ (DCO16_07725): single-stranded-DNA-specific exonuclease [K07462; EC 3.1.-.-]
  nth (DCO16_08005): endonuclease III [K10773; EC 3.2.2.-, 4.2.99.18]
